DTTP biosynthesis in Erythrobacter litoralis HTCC2594

Class: Pyrimidine metabolism. Proteins placed by automatic annotation (unreviewed entries).

Member: thymidylate synthase (EC 2.1.1.45). Genes: thyA (ELI_05150, Q2NB19)
  dUMP + (6R)-5,10-methylene-5,6,7,8-tetrahydrofolate = 7,8-dihydrofolate + dTMP [RHEA:12104]
